GDP-D-rhamnose biosynthesis

Organism: Lathyrus sativus
Source: Plant Reactome R-LST-1119428

Inferred computationally, by protein orthology, from the curated rice pathway; names of forms and residue numbers follow that pathway's proteins.

Part of: Carbohydrate metabolism

Steps:

Step 1: GDP-mannose 4,6-dehydratase
Reaction: GDP-Man [cytosol] => H2O [cytosol] + GDP-4-dehydro-6-deoxy-D-mannose [cytoplasm]
Catalyst: GDP-mannose 4,6-dehydratase [Golgi membrane], GDP-mannose 4,6-dehydratase activity (EC 4.2.1.47)
Where:
  GDP-Man = GDP-alpha-D-mannose(2-)
  GDP-4-dehydro-6-deoxy-D-mannose = GDP-4-dehydro-6-deoxy-alpha-D-mannose
  GDP-mannose 4,6-dehydratase = any of gene-LATHSAT_LOCUS20183, gene-LATHSAT_LOCUS9032, gene-LATHSAT_LOCUS17578, Homologues of NAD dependent epimerase/dehydratase family protein (LOC_OS08G03570.1), Homologues of UDP-glucuronate 4-epimerase (LOC_OS03G14540.1), Homologues of UEL-1, gene-LATHSAT_LOCUS22895, gene-LATHSAT_LOCUS21239
  Homologues of NAD dependent epimerase/dehydratase family protein (LOC_OS08G03570.1) = any of gene-LATHSAT_LOCUS30689, gene-LATHSAT_LOCUS1266
  Homologues of UDP-glucuronate 4-epimerase (LOC_OS03G14540.1) = any of gene-LATHSAT_LOCUS10192, gene-LATHSAT_LOCUS27373
  Homologues of UEL-1 = any of gene-LATHSAT_LOCUS30689, gene-LATHSAT_LOCUS1266
Leads on, in another pathway, to: GDP-L-fucose synthase (in GDP-L-fucose biosynthesis I (from GDP-D-mannose))

Members (9): gene-LATHSAT_LOCUS10192, gene-LATHSAT_LOCUS1266, gene-LATHSAT_LOCUS17578, gene-LATHSAT_LOCUS20183, gene-LATHSAT_LOCUS21239, gene-LATHSAT_LOCUS22895, gene-LATHSAT_LOCUS27373, gene-LATHSAT_LOCUS30689, gene-LATHSAT_LOCUS9032